Lipoic acid metabolism - Pseudomonas juntendi
KEGG pathway pju00785
Organism: Pseudomonas juntendi (Prokaryotes > Bacteria > other Gammaproteobacteria > Pseudomonas)
Genes are placed on KEGG's reference pathway by orthology. The organism may not use every step.
Class: Metabolism > Metabolism of cofactors and vitamins

## Pyruvate oxidation, pyruvate => acetyl-CoA (module M00307, complete in this genome)
Step 1: Pyruvate + Thiamin diphosphate => 2-(alpha-Hydroxyethyl)thiamine diphosphate. Pyruvate + Thiamin diphosphate <=> 2-(alpha-Hydroxyethyl)thiamine diphosphate + CO2 (R00014, EC 1.2.4.1). Catalysed by pyruvate dehydrogenase E1 component: aceE (L1P09_01570).
Step 2: 2-(alpha-Hydroxyethyl)thiamine diphosphate + Enzyme N6-(lipoyl)lysine <=> [Dihydrolipoyllysine-residue acetyltransferase] S-acetyldihydrolipoyllysine + Thiamin diphosphate (R03270, EC 1.2.4.1). Catalysed by pyruvate dehydrogenase E1 component: aceE.
Step 3: [Dihydrolipoyllysine-residue acetyltransferase] S-acetyldihydrolipoyllysine => Acetyl-CoA + Enzyme N6-(dihydrolipoyl)lysine. Acetyl-CoA + Enzyme N6-(dihydrolipoyl)lysine <=> CoA + [Dihydrolipoyllysine-residue acetyltransferase] S-acetyldihydrolipoyllysine (R02569, EC 2.3.1.12). Catalysed by pyruvate dehydrogenase E2 component (dihydrolipoyllysine-residue acetyltransferase): aceF (L1P09_01565), L1P09_02665.
Alternative to steps 1-3: Pyruvate => Acetyl-CoA. Pyruvate + CoA + NAD+ <=> Acetyl-CoA + CO2 + NADH + H+ (R00209, EC 1.2.1.104). Catalysed by pyruvate dehydrogenase E1 component: aceE; dihydrolipoyl dehydrogenase: lpdA (L1P09_16525), lpdA (L1P09_17560), lpdA (L1P09_25085); pyruvate dehydrogenase E2 component (dihydrolipoyllysine-residue acetyltransferase): aceF, L1P09_02665.
Step 4: Enzyme N6-(dihydrolipoyl)lysine <=> Enzyme N6-(lipoyl)lysine. Enzyme N6-(dihydrolipoyl)lysine + NAD+ <=> Enzyme N6-(lipoyl)lysine + NADH + H+ (R07618, EC 1.8.1.4). Catalysed by dihydrolipoyl dehydrogenase: lpdA.

## Lipoic acid biosynthesis, plants and bacteria, octanoyl-ACP => dihydrolipoyl-E2/H (module M00881, complete in this genome)
Step 1: Octanoyl-[acp] => [Lipoyl-carrier protein E2]-N6-octanoyl-L-lysine. Octanoyl-[acp] + Lipoyl-carrier protein E2 <=> [Lipoyl-carrier protein E2]-N6-octanoyl-L-lysine + Acyl-carrier protein (R12427, EC 2.3.1.181). Catalysed by lipoyl(octanoyl) transferase: lipB (L1P09_22165).
Step 2: [Lipoyl-carrier protein E2]-N6-octanoyl-L-lysine => Enzyme N6-(dihydrolipoyl)lysine. [Lipoyl-carrier protein E2]-N6-octanoyl-L-lysine + [Fe-S] cluster scaffold protein carrying a [4Fe-4S]2+ cluster + 2 S-Adenosyl-L-methionine + 2 Reduced [2Fe-2S] ferredoxin + 8 H+ <=> Enzyme N6-(dihydrolipoyl)lysine + [Fe-S] cluster scaffold protein + 2 Hydrogen sulfide + 4 Fe2+ + 2 L-Methionine + 2 5'-Deoxyadenosine + 2 Oxidized [2Fe-2S] ferredoxin (R12423, EC 2.8.1.8). Catalysed by lipoyl synthase: lipA (L1P09_22160).
Step 3: From the substrate of step 1: Octanoyl-[acp] => [Glycine cleavage system H]-N6-octanoyl-L-lysine. Octanoyl-[acp] + Glycine cleavage system H <=> [Glycine cleavage system H]-N6-octanoyl-L-lysine + Acyl-carrier protein (R12428, EC 2.3.1.181). Catalysed by lipoyl(octanoyl) transferase: lipB.
Step 4: [Glycine cleavage system H]-N6-octanoyl-L-lysine => Dihydrolipoylprotein. [Glycine cleavage system H]-N6-octanoyl-L-lysine + [Fe-S] cluster scaffold protein carrying a [4Fe-4S]2+ cluster + 2 S-Adenosyl-L-methionine + 2 Reduced [2Fe-2S] ferredoxin + 8 H+ <=> Dihydrolipoylprotein + [Fe-S] cluster scaffold protein + 2 Hydrogen sulfide + 4 Fe2+ + 2 L-Methionine + 2 5'-Deoxyadenosine + 2 Oxidized [2Fe-2S] ferredoxin (R12424, EC 2.8.1.8). Catalysed by lipoyl synthase: lipA.

## Glycine cleavage system (module M00621, complete in this genome)
Step 1: Glycine + Lipoylprotein <=> [Protein]-S8-aminomethyldihydrolipoyllysine + CO2 (R03425, EC 1.4.4.2). Catalysed by glycine cleavage system P protein (glycine dehydrogenase): gcvP (L1P09_04570), gcvP (L1P09_24140).
Step 2: [Protein]-S8-aminomethyldihydrolipoyllysine + Tetrahydrofolate <=> Dihydrolipoylprotein + 5,10-Methylenetetrahydrofolate + Ammonia (R04125, EC 2.1.2.10). Catalysed by glycine cleavage system T protein (aminomethyltransferase): gcvT (L1P09_04560), gcvT (L1P09_24150).
Step 3: Dihydrolipoylprotein <=> Lipoylprotein. Dihydrolipoylprotein + NAD+ <=> Lipoylprotein + NADH + H+ (R03815, EC 1.8.1.4). Catalysed by dihydrolipoyl dehydrogenase: lpdA.
Step 4: From the substrate of step 2: Glycine + Tetrahydrofolate => Ammonia + 5,10-Methylenetetrahydrofolate. Glycine + Tetrahydrofolate + NAD+ <=> 5,10-Methylenetetrahydrofolate + Ammonia + CO2 + NADH + H+ (R01221, EC 1.4.1.27). Catalysed by glycine cleavage system P protein (glycine dehydrogenase): gcvP; dihydrolipoyl dehydrogenase: lpdA; glycine cleavage system T protein (aminomethyltransferase): gcvT; glycine cleavage system H protein: gcvH (L1P09_04575), gcvH (L1P09_24145).

## Further reactions
Links Enzyme N6-(dihydrolipoyl)lysine + 2-Methylpropanoyl-CoA and [Dihydrolipoyllysine-residue (2-methylpropanoyl)transferase] S-(2-methylpropanoyl)dihydrolipoyllysine. 2-Methylpropanoyl-CoA + Enzyme N6-(dihydrolipoyl)lysine <=> CoA + [Dihydrolipoyllysine-residue (2-methylpropanoyl)transferase] S-(2-methylpropanoyl)dihydrolipoyllysine (R02662, EC 2.3.1.168). Catalysed by 2-oxoisovalerate dehydrogenase E2 component (dihydrolipoyl transacylase): L1P09_17555.
Links Enzyme N6-(dihydrolipoyl)lysine + (S)-2-Methylbutanoyl-CoA and [Dihydrolipoyllysine-residue (2-methylpropanoyl)transferase] S-(2-methylbutanoyl)dihydrolipoyllysine. (S)-2-Methylbutanoyl-CoA + Enzyme N6-(dihydrolipoyl)lysine <=> CoA + [Dihydrolipoyllysine-residue (2-methylpropanoyl)transferase] S-(2-methylbutanoyl)dihydrolipoyllysine (R03174, EC 2.3.1.168). Catalysed by 2-oxoisovalerate dehydrogenase E2 component (dihydrolipoyl transacylase): L1P09_17555.
Links Enzyme N6-(dihydrolipoyl)lysine + 3-Methylbutanoyl-CoA and [Dihydrolipoyllysine-residue (2-methylpropanoyl)transferase] S-(3-methylbutanoyl)dihydrolipoyllysine. 3-Methylbutanoyl-CoA + Enzyme N6-(dihydrolipoyl)lysine <=> CoA + [Dihydrolipoyllysine-residue (2-methylpropanoyl)transferase] S-(3-methylbutanoyl)dihydrolipoyllysine (R04097, EC 2.3.1.168). Catalysed by 2-oxoisovalerate dehydrogenase E2 component (dihydrolipoyl transacylase): L1P09_17555.
2-Oxoglutarate + Thiamin diphosphate => 3-Carboxy-1-hydroxypropyl-ThPP. 2-Oxoglutarate + Thiamin diphosphate <=> 3-Carboxy-1-hydroxypropyl-ThPP + CO2 (R00621, EC 1.2.4.2). Catalysed by 2-oxoglutarate dehydrogenase E1 component: L1P09_16535.
3-Carboxy-1-hydroxypropyl-ThPP + Enzyme N6-(lipoyl)lysine <=> [Dihydrolipoyllysine-residue succinyltransferase] S-succinyldihydrolipoyllysine + Thiamin diphosphate (R03316, EC 1.2.4.2). Catalysed by 2-oxoglutarate dehydrogenase E1 component: L1P09_16535.
Links Thiamin diphosphate + 3-Methyl-2-oxobutanoic acid and 2-Methyl-1-hydroxypropyl-ThPP. 3-Methyl-2-oxobutanoic acid + Thiamin diphosphate <=> 2-Methyl-1-hydroxypropyl-ThPP + CO2 (R07599, EC 1.2.4.4). Catalysed by 2-oxoisovalerate dehydrogenase E1 component subunit alpha: L1P09_17545; 2-oxoisovalerate dehydrogenase E1 component subunit beta: L1P09_17550.
Links 2-Methyl-1-hydroxypropyl-ThPP + Enzyme N6-(lipoyl)lysine and Thiamin diphosphate + [Dihydrolipoyllysine-residue (2-methylpropanoyl)transferase] S-(2-methylpropanoyl)dihydrolipoyllysine. 2-Methyl-1-hydroxypropyl-ThPP + Enzyme N6-(lipoyl)lysine <=> [Dihydrolipoyllysine-residue (2-methylpropanoyl)transferase] S-(2-methylpropanoyl)dihydrolipoyllysine + Thiamin diphosphate (R07600, EC 1.2.4.4). Catalysed by 2-oxoisovalerate dehydrogenase E1 component subunit alpha: L1P09_17545; 2-oxoisovalerate dehydrogenase E1 component subunit beta: L1P09_17550.
Links Thiamin diphosphate + 4-Methyl-2-oxopentanoate and 3-Methyl-1-hydroxybutyl-ThPP. 4-Methyl-2-oxopentanoate + Thiamin diphosphate <=> 3-Methyl-1-hydroxybutyl-ThPP + CO2 (R07601, EC 1.2.4.4). Catalysed by 2-oxoisovalerate dehydrogenase E1 component subunit alpha: L1P09_17545; 2-oxoisovalerate dehydrogenase E1 component subunit beta: L1P09_17550.
Links 3-Methyl-1-hydroxybutyl-ThPP + Enzyme N6-(lipoyl)lysine and Thiamin diphosphate + [Dihydrolipoyllysine-residue (2-methylpropanoyl)transferase] S-(3-methylbutanoyl)dihydrolipoyllysine. 3-Methyl-1-hydroxybutyl-ThPP + Enzyme N6-(lipoyl)lysine <=> [Dihydrolipoyllysine-residue (2-methylpropanoyl)transferase] S-(3-methylbutanoyl)dihydrolipoyllysine + Thiamin diphosphate (R07602, EC 1.2.4.4). Catalysed by 2-oxoisovalerate dehydrogenase E1 component subunit alpha: L1P09_17545; 2-oxoisovalerate dehydrogenase E1 component subunit beta: L1P09_17550.
Links Thiamin diphosphate + (S)-3-Methyl-2-oxopentanoic acid and 2-Methyl-1-hydroxybutyl-ThPP. (S)-3-Methyl-2-oxopentanoic acid + Thiamin diphosphate <=> 2-Methyl-1-hydroxybutyl-ThPP + CO2 (R07603, EC 1.2.4.4). Catalysed by 2-oxoisovalerate dehydrogenase E1 component subunit alpha: L1P09_17545; 2-oxoisovalerate dehydrogenase E1 component subunit beta: L1P09_17550.
Links 2-Methyl-1-hydroxybutyl-ThPP + Enzyme N6-(lipoyl)lysine and Thiamin diphosphate + [Dihydrolipoyllysine-residue (2-methylpropanoyl)transferase] S-(2-methylbutanoyl)dihydrolipoyllysine. 2-Methyl-1-hydroxybutyl-ThPP + Enzyme N6-(lipoyl)lysine <=> [Dihydrolipoyllysine-residue (2-methylpropanoyl)transferase] S-(2-methylbutanoyl)dihydrolipoyllysine + Thiamin diphosphate (R07604, EC 1.2.4.4). Catalysed by 2-oxoisovalerate dehydrogenase E1 component subunit alpha: L1P09_17545; 2-oxoisovalerate dehydrogenase E1 component subunit beta: L1P09_17550.
[Dihydrolipoyllysine-residue succinyltransferase] S-glutaryldihydrolipoyllysine => Enzyme N6-(dihydrolipoyl)lysine + Glutaryl-CoA. Glutaryl-CoA + Enzyme N6-(dihydrolipoyl)lysine <=> CoA + [Dihydrolipoyllysine-residue succinyltransferase] S-glutaryldihydrolipoyllysine (R02571, EC 2.3.1.61). Catalysed by 2-oxoglutarate dehydrogenase E2 component (dihydrolipoamide succinyltransferase): odhB (L1P09_16530).
[Dihydrolipoyllysine-residue succinyltransferase] S-succinyldihydrolipoyllysine => Succinyl-CoA + Enzyme N6-(dihydrolipoyl)lysine. Succinyl-CoA + Enzyme N6-(dihydrolipoyl)lysine <=> CoA + [Dihydrolipoyllysine-residue succinyltransferase] S-succinyldihydrolipoyllysine (R02570, EC 2.3.1.61). Catalysed by 2-oxoglutarate dehydrogenase E2 component (dihydrolipoamide succinyltransferase): odhB.

## Modules complete in this genome
Glycine cleavage system (M00621)
Pyruvate oxidation, pyruvate => acetyl-CoA (M00307)
Lipoic acid biosynthesis, plants and bacteria, octanoyl-ACP => dihydrolipoyl-E2/H (M00881)
